Organism: Hydrogenobacter thermophilus TK-6, genome GCF_000164905.1 (Aquificota); 14 of 15 orthologous groups of one pathway present.

- NuoB, NADH:ubiquinone oxidoreductase 20 kD subunit (chain B) or related Fe-S oxidoreductase (COG0377; EC 7.1.1.2): HYDTH_RS07120 (WP_171770518.1, 180 aa)
- NuoD, NADH:ubiquinone oxidoreductase 49 kD subunit (chain D) (COG0649; EC 7.1.1.2): HYDTH_RS02095 (WP_012963061.1, 572 aa), HYDTH_RS07125 (WP_012964044.1, 585 aa)
- NuoK, NADH:ubiquinone oxidoreductase subunit 11 or 4L (chain K) (COG0713; EC 7.1.1.2): HYDTH_RS02070 (WP_012963056.1, 102 aa), HYDTH_RS08985 (WP_012964414.1, 100 aa)
- NuoA, NADH:ubiquinone oxidoreductase subunit 3 (chain A) (COG0838; EC 7.1.1.2): HYDTH_RS02090 (WP_012963060.1, 125 aa), HYDTH_RS07115 (WP_012964042.1, 118 aa)
- NuoJ, NADH:ubiquinone oxidoreductase subunit 6 (chain J) (COG0839; EC 7.1.1.2): HYDTH_RS02065 (WP_012963055.1, 177 aa), HYDTH_RS08990 (WP_012964415.1, 163 aa)
- NuoC, NADH:ubiquinone oxidoreductase 27 kD subunit (chain C) (COG0852; EC 7.1.1.2): HYDTH_RS02095 (WP_012963061.1, 572 aa), HYDTH_RS07125 (WP_012964044.1, 585 aa)
- NuoH, NADH:ubiquinone oxidoreductase subunit 1 (chain H) (COG1005; EC 7.1.1.2): HYDTH_RS02100 (WP_012963062.1, 349 aa), HYDTH_RS07800 (WP_012964179.1, 336 aa)
- NuoN, NADH:ubiquinone oxidoreductase subunit 2 (chain N) (COG1007; EC 7.1.1.2): HYDTH_RS02085 (WP_012963059.1, 486 aa), HYDTH_RS08970 (WP_012964411.1, 462 aa)
- NuoM, NADH:ubiquinone oxidoreductase subunit 4 (chain M) (COG1008; EC 7.1.1.2): HYDTH_RS02080 (WP_012963058.1, 503 aa), HYDTH_RS08975 (WP_012964412.1, 488 aa)
- NuoL, Membrane H+-translocase/NADH:ubiquinone oxidoreductase subunit 5 (chain L)/Multisubunit Na+/H+ antiporter, MnhA subunit (COG1009; EC 7.1.1.2): HYDTH_RS02075 (WP_012963057.1, 628 aa), HYDTH_RS05535 (WP_012963739.1, 753 aa), HYDTH_RS08980 (WP_012964413.1, 600 aa)
- NuoG, NADH dehydrogenase/NADH:ubiquinone oxidoreductase 75 kD subunit (chain G) (COG1034; EC 7.1.1.2): HYDTH_RS00605 (WP_012962768.1, 627 aa)
- NuoI, Formate hydrogenlyase subunit 6/NADH:ubiquinone oxidoreductase 23 kD subunit (chain I) (COG1143; EC 7.1.1.2): HYDTH_RS02060 (WP_012963054.1, 207 aa), HYDTH_RS05670 (WP_012963765.1, 87 aa), HYDTH_RS08995 (WP_012964416.1, 201 aa)
- NuoF, NADH:ubiquinone oxidoreductase, NADH-binding 51 kD subunit (chain F) (COG1894; EC 7.1.1.2): HYDTH_RS00615 (WP_012962770.1, 423 aa), HYDTH_RS08445 (WP_012964308.1, 521 aa)
- NuoE, NADH:ubiquinone oxidoreductase 24 kD subunit (chain E) (COG1905; EC 7.1.1.2): HYDTH_RS00610 (WP_012962769.1, 154 aa), HYDTH_RS08440 (WP_012964307.1, 153 aa)
Not found in this genome: NDUFA12 (COG3761)

Pathway or system: NADH dehydrogenase.
